Organism: Gossypium hirsutum
Source: MapMan bin assignment (PLAZA 5.0)

Genes assigned to this bin (5):
Gohir.A11G192100 Gohir.D03G022050 Gohir.D10G096300 Gohir.A10G092100 Gohir.D11G198550

MapMan bin: RNA processing > messenger ribonucleoparticle (mRNP) export > TREX-2 mRNP trafficking complex > centrin component CEN1/2
Identifier: 16.10.2.3
Parent bin: RNA processing > messenger ribonucleoparticle (mRNP) export > TREX-2 mRNP trafficking complex
